beta-Lactam resistance - Mongoliitalea daihaiensis
KEGG pathway mda01501
Organism: Mongoliitalea daihaiensis (Prokaryotes > Bacteria > Bacteroidota > Mongoliitalea)
Genes are placed on KEGG's reference pathway by orthology. The organism may not use every step.
Class: Human Diseases > Drug resistance: antimicrobial

[Interactions and regulation (reference wiring, genes placed by orthology)]
- beta-Lactam antibiotics inhibits IPZ59_06600 [mrcA], mrdA, IPZ59_08190 [ftsI] and the complex of IPZ59_02195 [acrB] group (IPZ59_02195 [acrB], IPZ59_04060 [acrB], IPZ59_07715 [acrB], IPZ59_12960 [acrB]) + IPZ59_02200 [acrA] group (IPZ59_02200 [acrA], IPZ59_04065 [acrA], IPZ59_07720 [acrA], IPZ59_12955 [acrA]) + IPZ59_07710 [tolC] group (IPZ59_07710 [tolC], IPZ59_08595 [tolC], IPZ59_10925 [tolC], IPZ59_11830 [tolC], IPZ59_04055 [oprM], IPZ59_12965 [oprM]).
- beta-Lactam antibiotics indirectly activates IPZ59_12705 [ampG].
- beta-Lactam antibiotics activates IPZ59_08045 [blaR1] group (IPZ59_08045 [blaR1], IPZ59_12820 [blaR1], IPZ59_15865 [blaR1], IPZ59_18095 [blaR1]).
- IPZ59_08045 [blaR1] group inhibits IPZ59_08050 [blaI] group (IPZ59_08050 [blaI], IPZ59_12815 [blaI], IPZ59_15860 [blaI], IPZ59_18100 [blaI]).

[Genes]
- IPZ59_12705: MFS transporter [K08218]
- IPZ59_08045: M48 family metalloprotease [K02172]
- IPZ59_12820: M56 family metallopeptidase [K02172]
- IPZ59_15865: TonB family protein [K02172]
- IPZ59_18095: TonB family protein [K02172]
- IPZ59_08050: BlaI/MecI/CopY family transcriptional regulator [K02171]
- IPZ59_12815: BlaI/MecI/CopY family transcriptional regulator [K02171]
- IPZ59_15860: BlaI/MecI/CopY family transcriptional regulator [K02171]
- IPZ59_18100: BlaI/MecI/CopY family transcriptional regulator [K02171]
- IPZ59_02200: efflux RND transporter periplasmic adaptor subunit [K03585]
- IPZ59_04065: efflux RND transporter periplasmic adaptor subunit [K03585]
- IPZ59_07720: efflux RND transporter periplasmic adaptor subunit [K03585]
- IPZ59_12955: efflux RND transporter periplasmic adaptor subunit [K03585]
- IPZ59_02195: efflux RND transporter permease subunit [K18138]
- IPZ59_04060: efflux RND transporter permease subunit [K18138]
- IPZ59_07715: efflux RND transporter permease subunit [K18138]
- IPZ59_12960: efflux RND transporter permease subunit [K18138]
- IPZ59_04055: TolC family protein [K18139]
- IPZ59_12965: TolC family protein [K18139]
- IPZ59_07710: TolC family protein [K12340]
- IPZ59_08595: TolC family protein [K12340]
- IPZ59_10925: TolC family protein [K12340]
- IPZ59_11830: TolC family protein [K12340]
- IPZ59_06600: transglycosylase domain-containing protein [K05366; EC 2.4.99.28, 3.4.16.4]
- mrdA (IPZ59_05430): penicillin-binding protein 2 [K05515; EC 3.4.16.4]
- IPZ59_08190: transpeptidase family protein [K03587; EC 3.4.16.4]
